Gut microbiome atlas model msp_1095: Vitamin B6 metabolism
Organism: unclassified Candidatus Gastranaerophilales (metagenomic species pangenome msp_1095)
5 reactions.
The model file names no subsystems; reactions are grouped by the subsystem or pathway that their identifiers have in BiGG, VMH, KEGG or MetaCyc, so a group may be only a fragment of its pathway.

1. O-Phospho-4-hydroxy-L-threonine phospho-lyase (adding water), EC 4.2.3.1
   H2O + 4-(Phosphonooxy)-threonine => Phosphate + H+ + 4-Hydroxy-L-threonine  (cytosol)

2. NAD-dependent threonine 4-phosphate dehydrogenase, EC 1.1.1.262
   NAD + 4-(Phosphonooxy)-threonine <=> NADH + H+ + 2-Amino-3-oxo-4-phosphonooxybutyrate  (cytosol)

3. rxn05116
   H+ + 2-Amino-3-oxo-4-phosphonooxybutyrate => CO2 + 3-Amino-2-oxopropyl phosphate  (cytosol)

4. pyridoxine 5'-phosphate synthase, EC 2.6.99.2
   1-deoxy-D-xylulose5-phosphate + 3-Amino-2-oxopropyl phosphate => 2 H2O + Phosphate + 2 H+ + Pyridoxine phosphate  (cytosol)

5. rxn05144
   L-Glutamine + Glyceraldehyde3-phosphate + D-Ribulose5-phosphate => 3 H2O + Phosphate + Pyridoxal phosphate + L-Glutamate + 2 H+  (cytosol)